Nicotinate and nicotinamide metabolism in Candidatus Nanogingivalis gingivitcus
Subsystem of 2080849.3 (emmamglass/ProbioticsAndWomensHealth), a genome-scale metabolic model of Candidatus Nanogingivalis gingivitcus. It holds 3 reactions.
The model file names no subsystems; reactions are grouped by the subsystem or pathway that their identifiers have in BiGG, VMH, KEGG or MetaCyc, so a group may be only a fragment of its pathway.

1. Nicotinamide D-ribonucleotide phosphoribohydrolase (rxn00940_c), EC 3.2.2.14, 3.2.2.6
   Nicotinamide ribonucleotide + H2O ⇌ H+ + ribose-5-phosphate + Nicotinamide  (cytosol)

2. ATP:nicotinamide-nucleotide adenylyltransferase (rxn00105_c), EC 2.7.7.1, 2.7.7.18
   ATP + Nicotinamide ribonucleotide ⇌ NAD + PPi  (cytosol)

3. ATP:NAD+ 2'-phosphotransferase (rxn00077_c), EC 2.7.1.23
   ATP + NAD ⇌ NADP + ADP + H+  (cytosol)